Organism: Oryzias javanicus. Proteins placed by automatic annotation (unreviewed entries).

Member: phosphoenolpyruvate carboxykinase (GTP) (EC 4.1.1.32). Genes: OJAV_G00042450 (A0A3S2MC76)
  oxaloacetate + GTP = phosphoenolpyruvate + GDP + CO2 [RHEA:10388]
  L-seryl-[protein] + GTP = O-phospho-L-seryl-[protein] + GDP + H(+) [RHEA:64020]
Member: fructose-bisphosphatase (EC 3.1.3.11). Genes: OJAV_G00122730 (A0A3S2PGB6), OJAV_G00084620 (A0A3S2PR80), OJAV_G00084630 (A0A3S2UC32), OJAV_G00084510 (A0A437CYD6)
  beta-D-fructose 1,6-bisphosphate + H2O = beta-D-fructose 6-phosphate + phosphate [RHEA:11064]
Member: glucose-6-phosphatase (EC 3.1.3.9). Genes: OJAV_G00195150 (A0A437CBD2), OJAV_G00195140 (A0A437CBE9)
  D-glucose 6-phosphate + H2O = D-glucose + phosphate [RHEA:16689]
Member: triose-phosphate isomerase (EC 5.3.1.1); methylglyoxal synthase (EC 4.2.3.3). Genes: OJAV_G00161350 (A0A437CJ95), OJAV_G00111250 (A0A437CVL2)
  D-glyceraldehyde 3-phosphate = dihydroxyacetone phosphate [RHEA:18585]
  dihydroxyacetone phosphate = methylglyoxal + phosphate [RHEA:17937]
Other members. Genes: OJAV_G00199340 (A0A3S2TZ57), OJAV_G00192760 (A0A3S2U0L5)

Pathway: gluconeogenesis (carbohydrate biosynthesis) in Oryzias javanicus.
